(R)-pantothenate biosynthesis in Micromonospora acroterricola

Class: Cofactor biosynthesis. Proteins placed by automatic annotation (unreviewed entries).

Sub-pathway: (R)-pantoate from 3-methyl-2-oxobutanoate
Step 1 of 2: 3-methyl-2-oxobutanoate hydroxymethyltransferase (EC 2.1.2.11). Genes: panB (DKT68_03300, A0A317DE03)
  (6R)-5,10-methylene-5,6,7,8-tetrahydrofolate + 3-methyl-2-oxobutanoate + H2O = 2-dehydropantoate + (6S)-5,6,7,8-tetrahydrofolate [RHEA:11824]

Sub-pathway: beta-alanine from L-aspartate
Step 1 of 1: aspartate 1-decarboxylase (EC 4.1.1.11). Genes: panD (DKT68_28035, A0A317CT13)
  L-aspartate + H(+) = beta-alanine + CO2 [RHEA:19497]

Sub-pathway: (R)-pantothenate from (R)-pantoate and beta-alanine
Step 1 of 1: pantoate--beta-alanine ligase (AMP-forming) (EC 6.3.2.1). Genes: panC (DKT68_28040, A0A317CY74)
  (R)-pantoate + beta-alanine + ATP = (R)-pantothenate + AMP + diphosphate + H(+) [RHEA:10912]
